Methylglyoxal degradation in Akanthomyces lecanii

Class: Secondary metabolite metabolism. Proteins placed by automatic annotation (unreviewed entries).

Sub-pathway: (R)-lactate from methylglyoxal
Step 1 of 2: lactoylglutathione lyase (EC 4.4.1.5). Genes: LLEC1_07936 (A0A179IH58)
  (R)-S-lactoylglutathione = methylglyoxal + glutathione [RHEA:19069]
Step 2 of 2: hydroxyacylglutathione hydrolase (EC 3.1.2.6). Genes: LLEC1_03262 (A0A179I071)
  an S-(2-hydroxyacyl)glutathione + H2O = a 2-hydroxy carboxylate + glutathione + H(+) [RHEA:21864]
